EMBL GEMs Mycobacterium kyorinense E861: Nitrogen metabolism
Organism: Mycobacterium kyorinense E861
10 reactions and 12 genes.
The model file names no subsystems; reactions are grouped by the subsystem or pathway that their identifiers have in BiGG, VMH, KEGG or MetaCyc, so a group may be only a fragment of its pathway.

1. Allantoinase (ALLTN), EC 3.5.2.5
   Allantoin + H2O => Allantoate + H+  (cytosol)
   Genes: WP_065013817.1 or WP_065014236.1 or WP_082969561.1

2. Cyanate aminohydrolase (CYNTAH), EC 4.2.1.104
   Cyanate + 3 H+ + Bicarbonate => 2 CO2 + Ammonium  (cytosol)
   Genes: WP_065013553.1

3. Carboxylic acid dissociation (H2CO3D)
   CO2 + H2O <=> Carbonic acid  (cytosol)
   Genes: WP_065014920.1 or WP_065015130.1

4. Nitric oxide dioxygenase (NODOx), EC 1.14.12.17
   NADH + 2 Nitric oxide + 2 O2 => H+ + NAD+ + 2 Nitrate  (cytosol)
   Genes: WP_065013258.1

5. Ferredoxin-nitrate reductase (NAR_syn), EC 1.7.7.2
   2 H+ + Nitrate + 2 Reduced ferredoxin => H2O + Nitrite + 2 Oxidized ferredoxin  (cytosol)
   Genes: WP_065013617.1

6. Nitrite reductase (NADH) (NTRIRx)
   4 H+ + 3 NADH + Nitrite => H2O + 3 NAD+ + Ammonium hydroxide  (cytosol)
   Genes: WP_065013682.1 and WP_065015557.1 and WP_082969295.1

7. Nitrite reductase (NADPH) (NTRIRy), EC 1.7.1.4
   4 H+ + 3 NADPH + Nitrite => H2O + 3 NADP+ + Ammonium hydroxide  (cytosol)
   Genes: WP_065013682.1 and WP_065015557.1 and WP_082969295.1

8. Nitric oxide dioxygenase (NODOy), EC 1.14.12.17
   NADPH + 2 Nitric oxide + 2 O2 => H+ + NADP+ + 2 Nitrate  (cytosol)
   Genes: WP_065013258.1

9. Nitric Oxide reductase (cytochrome b) periplasmic (NORZpp)
   Menaquinol 8 [cytosol] + 2 Nitric oxide [periplasm] => Menaquinone 8 [cytosol] + H2O [periplasm] + Nitrous oxide [periplasm]
   Genes: WP_065014505.1

10. Ureidoglycolate hydrolase (UGLYCH), EC 3.5.3.19
   2 H+ + H2O + (-)-Ureidoglycolate => CO2 + Glyoxylate + 2 Ammonium  (cytosol)